Cornified envelope formation - Maribacter sp. HTCC2170
KEGG pathway fbc04382
Organism: Maribacter sp. HTCC2170 (Prokaryotes > Bacteria > Bacteroidota > Maribacter)
Projected from a reference pathway through KEGG orthologs, so not all of it need apply to this organism.
Class: Organismal Systems > Development and regeneration

## Genes
- FB2170_13186: putative oxidoreductase [K04708; EC 1.1.1.102]
- FB2170_03620: histidine ammonia-lyase [K01745; EC 4.3.1.3]
